Fructose and mannose metabolism - Gluconobacter albidus
KEGG pathway gal00051
Organism: Gluconobacter albidus (Prokaryotes > Bacteria > Alphaproteobacteria > Gluconobacter)
The steps and any description are KEGG's general ones. This genome's genes are matched to them by orthology.
Class: Metabolism > Carbohydrate metabolism

GDP-Man biosynthesis, Fru-6P => GDP-Man (module M01000, complete in this genome):
(1) D-Fructose 6-phosphate <=> D-Mannose 6-phosphate. D-Mannose 6-phosphate <=> D-Fructose 6-phosphate (R00772, EC 5.3.1.8). Catalysed by mannose-1-phosphate guanylyltransferase / mannose-6-phosphate isomerase: cpsB (A0U94_09280).
(2) D-Mannose 6-phosphate <=> D-Mannose 1-phosphate (R01818, EC 5.4.2.8). Catalysed by phosphomannomutase: A0U94_09850.
(3) D-Mannose 1-phosphate => GDP-mannose. GTP + D-Mannose 1-phosphate <=> Diphosphate + GDP-mannose (R00885, EC 2.7.7.13). Catalysed by mannose-1-phosphate guanylyltransferase / mannose-6-phosphate isomerase: cpsB.

GDP-D-Rha biosynthesis, GDP-Man => GDP-D-Rha (module M01018, partly present):
(1) GDP-mannose => GDP-4-dehydro-6-deoxy-D-mannose. Reaction R00888. No gene is listed for this step.
(2) GDP-4-dehydro-6-deoxy-D-mannose <=> GDP-6-deoxy-D-mannose. GDP-6-deoxy-D-mannose + NAD+ <=> GDP-4-dehydro-6-deoxy-D-mannose + NADH + H+ (R03397, EC 1.1.1.281). Catalysed by GDP-4-dehydro-6-deoxy-D-mannose reductase: A0U94_14000. Alternatively: GDP-6-deoxy-D-mannose + NADP+ <=> GDP-4-dehydro-6-deoxy-D-mannose + NADPH + H+ (R03399, EC 1.1.1.281). Catalysed by GDP-4-dehydro-6-deoxy-D-mannose reductase: A0U94_14000.

Further reactions:
* D-Fructose => D-Fructose 6-phosphate. ATP + D-Fructose <=> ADP + D-Fructose 6-phosphate (R00760, EC 2.7.1.4). Catalysed by fructokinase: A0U94_08500.
* D-Fructose 1,6-bisphosphate => D-Fructose 6-phosphate. D-Fructose 1,6-bisphosphate + H2O <=> D-Fructose 6-phosphate + Orthophosphate (R00762, EC 3.1.3.11). Catalysed by fructose-1,6-bisphosphatase II / sedoheptulose-1,7-bisphosphatase: glpX (A0U94_01740).
* D-Fructose 1,6-bisphosphate <=> D-Glyceraldehyde 3-phosphate. D-Fructose 1,6-bisphosphate <=> Glycerone phosphate + D-Glyceraldehyde 3-phosphate (R01068, EC 4.1.2.13). Catalysed by fructose-bisphosphate aldolase, class I: A0U94_01870; fructose-bisphosphate aldolase, class II: A0U94_11395.
* D-Glyceraldehyde 3-phosphate <=> Glycerone phosphate (R01015, EC 5.3.1.1). Catalysed by triosephosphate isomerase (TIM): A0U94_06295.
* D-Fructose 1-phosphate <=> Glycerone phosphate + D-Glyceraldehyde (R02568, EC 4.1.2.13). Catalysed by fructose-bisphosphate aldolase, class I: A0U94_01870; fructose-bisphosphate aldolase, class II: A0U94_11395.
* D-Mannose => D-Mannose 6-phosphate. Protein N(pi)-phospho-L-histidine + D-Mannose <=> Protein histidine + D-Mannose 6-phosphate (R02630, EC 2.7.1.191). Catalysed by mannose PTS system EIIA component: A0U94_11560.
* Fructan => D-Fructose. Fructan(n+1) + H2O <=> D-Fructose + Fructan(n) (R00879, EC 3.2.1.80). Catalysed by fructan beta-fructosidase: A0U94_02520.
* L-Sorbose => D-Sorbitol. D-Sorbitol + NADP+ <=> L-Sorbose + NADPH + H+ (R07346, EC 1.1.1.289). Catalysed by sorbose reductase: A0U94_10565.
* Mannitol <=> D-Fructose. Mannitol + NAD+ <=> D-Fructose + NADH + H+ (R00868, EC 1.1.1.67). Catalysed by mannitol 2-dehydrogenase: A0U94_11730.

Modules complete in this genome:
* GDP-Man biosynthesis, Fru-6P => GDP-Man (M01000)
